Organism: Orientia tsutsugamushi str. Gilliam. Proteins placed by automatic annotation (unreviewed entries).

Sub-pathway: 5-aminolevulinate from glycine
Step 1 of 1: 5-aminolevulinate synthase (EC 2.3.1.37). Genes: GILLIAM_02410 (A0A0F3M7D5)
  succinyl-CoA + glycine + H(+) = 5-aminolevulinate + CO2 + CoA [RHEA:12921]

Sub-pathway: coproporphyrinogen-III from 5-aminolevulinate
Step 1 of 4: porphobilinogen synthase (EC 4.2.1.24). Genes: GILLIAM_02091 (A0A0F3M7M9)
  2 5-aminolevulinate = porphobilinogen + 2 H2O + H(+) [RHEA:24064]
Step 2 of 4: hydroxymethylbilane synthase (EC 2.5.1.61). Genes: hemC (GILLIAM_00686, A0A0F3M5D3)
  4 porphobilinogen + H2O = hydroxymethylbilane + 4 NH4(+) [RHEA:13185]
Step 4 of 4: uroporphyrinogen decarboxylase (EC 4.1.1.37). Genes: hemE (GILLIAM_01772, A0A2U3R6K9)
  uroporphyrinogen III + 4 H(+) = coproporphyrinogen III + 4 CO2 [RHEA:19865]

Sub-pathway: protoporphyrin-IX from protoporphyrinogen-IX
Step 1 of 1. Genes: GILLIAM_01770 (A0A0F3MC24)
  protoporphyrinogen IX + 3 A = protoporphyrin IX + 3 AH2 [RHEA:62000]

Pathway: protoporphyrin-IX biosynthesis (porphyrin-containing compound metabolism) in Orientia tsutsugamushi str. Gilliam.
